Organism: Candidatus Thioglobus autotrophicus, genome GCF_001293165.1 (Gammaproteobacteria); 6 of 13 orthologous groups of one pathway present.

- PanB, Ketopantoate hydroxymethyltransferase (COG0413; EC 2.1.2.11): SP60_RS00785 (WP_053950830.1, 260 aa)
  (6R)-5,10-methylene-5,6,7,8-tetrahydrofolate + 3-methyl-2-oxobutanoate + H2O = 2-dehydropantoate + (6S)-5,6,7,8-tetrahydrofolate
- PanD, Aspartate 1-decarboxylase (COG0853; EC 4.1.1.11): SP60_RS01745 (WP_053951004.1, 122 aa)
  L-aspartate + H(+) = beta-alanine + CO2
- PanC, Pantothenate synthetase (pantoate--beta-alanine ligase, AMP-forming) (COG0414; EC 6.3.2.1): SP60_RS00780 (WP_053950829.1, 279 aa)
  (R)-pantoate + beta-alanine + ATP = (R)-pantothenate + AMP + diphosphate + H(+)
- CoaBC, Phosphopantothenoylcysteine synthetase (COG0452; EC 4.1.1.36;EC 6.3.2.5): SP60_RS06095 (WP_053951775.1, 397 aa)
  N-[(R)-4-phosphopantothenoyl]-L-cysteine + H(+) = (R)-4'-phosphopantetheine + CO2; (R)-4'-phosphopantothenate + L-cysteine + CTP = N-[(R)-4-phosphopantothenoyl]-L-cysteine + CMP + diphosphate + H(+)
- CoaD, Phosphopantetheine adenylyltransferase (COG0669; EC 2.7.7.3): SP60_RS01215 (WP_053950910.1, 159 aa)
  (R)-4'-phosphopantetheine + ATP + H(+) = 3'-dephospho-CoA + diphosphate
- CoaE, Dephospho-CoA kinase (COG0237; EC 2.7.1.24): SP60_RS04400 (WP_053952219.1, 201 aa)
  3'-dephospho-CoA + ATP = ADP + CoA + H(+)
Not found in this genome: PanE (COG1893), GadA (COG0076), aPPS (COG1701), CoaA (COG1072), PanK (COG5146), PoK (COG1829), CAB4 (COG1019)

Pathway or system: Pantothenate/CoA biosynthesis.
